AGORA2 Ureaplasma parvum serovar 14 str ATCC 33697: Thiamine metabolism
Organism: Ureaplasma parvum serovar 14 str ATCC 33697
3 reactions and 2 genes.

reaction | equation | compartment | EC | gene rule | PMID
THII: tRNA uracil 4-sulfurtransferase | Adenylyl-[ThiS protein] + S-sulfanylcysteine-[IscS protein] + NADPH <=> AMP + HS-[IscS protein] + NADP+ + Thiocarboxy-[ThiS protein] | cytosol | - | 515609.4.51_15.peg | -
THZPSN: thiazole phosphate synthesis | ATP + L-cysteine + 1-deoxy-D-xylulose 5-phosphate + L-tyrosine => 4-Hydroxy-benzyl alcohol + 4-Methyl-5-(2-phosphoethyl)-thiazole + L-alanine + AMP + CO2 + H2O + H+ + Diphosphate | cytosol | - | unknown genes and WP_006689089.1 | -
TMDPK: Thiamin Pyrophosphokinase (Ec 2.7.6.2) | ATP + Thiamin => AMP + H+ + Thiamine diphosphate | cytosol | 2.7.6.2 | - | -